Organism: Chryseobacterium pennae. Proteins placed by automatic annotation (unreviewed entries).

Sub-pathway: CTP from cytidine
Step 1 of 3: uridine/cytidine kinase (EC 2.7.1.48). Genes: DRF65_26885 (A0A3D9C0A1)
  uridine + ATP = UMP + ADP + H(+) [RHEA:16825]
  cytidine + ATP = CMP + ADP + H(+) [RHEA:24674]

Pathway: CTP biosynthesis via salvage pathway (pyrimidine metabolism) in Chryseobacterium pennae.
